Aminosugar metabolism in Escherichia fergusonii ATCC 35469
Subsystem of AGORA2 Escherichia fergusonii ATCC 35469, a genome-scale metabolic model of Escherichia fergusonii ATCC 35469, version 2.01. It holds 15 reactions and 14 genes.

reaction | equation | compartment | EC | gene rule | PMID
ACNML: N-Acetylneuraminate lyase | N-acetylneuraminate → N-acetyl-D-mannosamine + Pyruvate | cytosol | 4.1.3.3 | g.2499.peg.2611 or g.2499.peg.2611 | -
AMANK: N-Acetyl-D-Mannosamine Kinase | N-acetyl-D-mannosamine + ATP → N-acetyl-D-mannosamine 6-phosphate(2-) + ADP + proton | cytosol | 2.7.1.60 | g.2499.peg.2451 | -
AMANAPEr: N-acetylmannosamine 6-phosphate epimerase | N-acetyl-D-mannosamine 6-phosphate(2-) ⇌ N-acetyl-D-glucosamine 6-phosphate(2-) | cytosol | 5.1.3.9 | g.2499.peg.2583 | -
ACGAMPM: Phosphoacetylglucosamine Mutase | N-acetyl-D-glucosamine 6-phosphate(2-) ⇌ N-Acetyl-D-glucosamine 1-phosphate | cytosol | 5.4.2.3 | g.2499.peg.3013 | -
UAGDP: UDP-N-Acetylglucosamine Diphosphorylase | N-Acetyl-D-glucosamine 1-phosphate + proton + UTP → Diphosphate + UDP-N-acetyl-alpha-D-glucosamine(2-) | cytosol | 2.7.7.23 | 585054.5.3874_5_4.peg | -
UAG2E: UDP-N-acetylglucosamine 2-epimerase | UDP-N-acetyl-alpha-D-glucosamine(2-) ⇌ UDP-N-acetyl-D-mannosamine | cytosol | 5.1.3.14 | g.2499.peg.2774 | -
UACMAMO: UDP-N-acetyl-D-mannosamine oxidoreductase | Water + 2 Nicotinamide adenine dinucleotide + UDP-N-acetyl-D-mannosamine → 3 proton + 2 Nicotinamide adenine dinucleotide - reduced + UDP-N-acetyl-D-mannosaminouronate | cytosol | 1.1.1.336 | g.2499.peg.2813 | -
UAG2EMA: UDP-N-acetyl-D-glucosamine 2-epimerase (Hydrolysis) | Water + UDP-N-acetyl-alpha-D-glucosamine(2-) ⇌ N-acetyl-D-mannosamine + proton + UDP | cytosol | 3.2.1.183, 5.1.3.14, 5.1.3.7 | g.2499.peg.2774 | -
UAG4E: UDP-N-Acetylglucosamine 4-Epimerase | UDP-N-acetyl-alpha-D-glucosamine(2-) ⇌ UDP-N-acetyl-D-galactosamine(2-) | cytosol | 5.1.3.7 | g.2499.peg.1538 or g.2499.peg.1538 | -
UAGAAT: UDP-N-acetylglucosamine acyltransferase | (R)-3-Hydroxytetradecanoyl-[acyl-carrier protein] + UDP-N-acetyl-alpha-D-glucosamine(2-) ⇌ acyl carrier protein + UDP-3-O-(3-hydroxytetradecanoyl)-N-acetylglucosamine | cytosol | 2.3.1.129 | g.2499.peg.1681 | -
UAGCVT_r: UDP-N-acetylglucosamine 1-carboxyvinyltransferase (EC 2.5.1.7) | Phosphoenolpyruvate + UDP-N-acetyl-alpha-D-glucosamine(2-) ⇌ hydrogenphosphate + UDP-N-acetyl-3-O-(1-carboxyvinyl)-D-glucosamine | cytosol | 2.5.1.7 | g.2499.peg.2658 | -
AGDC: N-Acetylglucosamine-6-Phosphate Deacetylase | N-acetyl-D-glucosamine 6-phosphate(2-) + Water → Acetate + D-Glucosamine 6-phosphate | cytosol | 3.5.1.25 | g.2499.peg.1085 | -
G6PDA: Glucosamine-6-Phosphate Deaminase | D-Glucosamine 6-phosphate + Water → D-Fructose 6-phosphate + Ammonium | cytosol | 3.5.99.6 | g.2499.peg.1867 | -
GF6PTA: Glutamine-Fructose-6-Phosphate Transaminase | D-Fructose 6-phosphate + L-glutamine → D-Glucosamine 6-phosphate + L-glutamate | cytosol | 2.6.1.16 | 585054.5.3873.peg | -
HEX10: Hexokinase (D-Glucosamine:ATP) | ATP + D-Glucosamine → ADP + D-Glucosamine 6-phosphate + proton | cytosol | 2.7.1.1, 2.7.1.8 | g.2499.peg.1107 | -